MapMan bin: Carbohydrate metabolism > starch metabolism > biosynthesis > starch branching enzyme
Species: Triticum turgidum
Database: MapMan bin assignment (PLAZA 5.0)
Identifier: 3.2.2.5
Parent bin: Carbohydrate metabolism > starch metabolism > biosynthesis

Genes assigned to this bin (11):
TRITD2Av1G178500, TRITD2Av1G189770, TRITD2Bv1G146930, TRITD2Bv1G155490, TRITD7Av1G179440, TRITD7Av1G275430, TRITD7Av1G275440, TRITD7Bv1G140320, TRITD7Bv1G229250, TRITD7Bv1G229260, TRITD7Bv1G229280
